Pathway: ephrin - ephrin receptor bidirectional signaling axis
Species: Pan paniscus
Database: Rat Genome Database Pathway Ontology annotations
Description: Ephrins and their receptors constitute a bidirectional signaling pathway transducing forward signals through the receptors and reverse signals through the ephrins that influence the behavior of both interacting cells. The Eph/ephrin axis plays important roles in cell morphology, adhesion and migration. Its disruption has been implicated in several human cancers.
Identifier: PW:0000322
Synonyms: eph/ephrin receptor bidirectional signaling axis
Parent terms: is a cell-cell signaling pathway
Evidence codes: ISO sequence orthology

Genes annotated directly (4):
- EFNA2 (ephrin A2): ISO from PID; ISO PMID:10792438
- EFNA3 (ephrin A3): ISO from PID; ISO PMID:10954848
- EFNB1 (ephrin B1): ISO from PID; ISO PMID:12139920
- EFNB3 (ephrin B3): ISO from PID; ISO PMID:12963092

Genes annotated directly: ISO from PID (80):
FGR, RAC1, EPHA8, HRAS, LCK, MAP2K1, ITGA2B, ROCK1, PIK3R5, EFNA1, ITGB3, EPHB1, EFNA5, TIAM1, EFNB2, CXCR4, LYN, PIK3R1, RAP1B, PXN, HCK, FYN, WASL, ARHGEF15, MAP3K7,
EPHB2, GRB2, CDK5, GRIA1, RASA1, EPHB4, EPHA4, CDC42, INPPL1, NRAS, RGS3, EPHA1, EPHA5, PIK3CA, FGG, CRK, EPHA6, SYNJ1, YES1, RHOA, FGA, RRAS, BLK, MAP2K4, MAPK3,
TF, FGB, NCK1, DNM1, PIK3R6, EPHB3, ACP1, CBL, PLCG1, BCAR1, ARHGAP35, NCK2, PTPN13, PAK1, KALRN, VAV3, EPHA3, RAP1A, SRC, EPHA2, CRKL, GRB7, MAPK8, ITSN1, EPHA7,
MAP4K4, VAV2, PIK3CG, MAPK1, NGEF
